LOC103860610 targets (part 3 of 3)
Brassica rapa, PlantRegMap

Genes with the motif in their promoter, continued:
LOC103860158, LOC103860172, LOC103860174, LOC103860178, LOC103860182, LOC103860202, LOC103860255, LOC103860256, LOC103860275, LOC103860306, LOC103860312, LOC103860319, LOC103860330, LOC103860341, LOC103860359, LOC103860366, LOC103860415, LOC103860430, LOC103860438, LOC103860443, LOC103860458, LOC103860479, LOC103860480, LOC103860481, LOC103860555,
LOC103860557, LOC103860558, LOC103860573, LOC103860626, LOC103860632, LOC103860633, LOC103860635, LOC103860637, LOC103860646, LOC103860656, LOC103860657, LOC103860672, LOC103860716, LOC103860733, LOC103860746, LOC103860749, LOC103860756, LOC103860764, LOC103860771, LOC103860803, LOC103860812, LOC103860822, LOC103860826, LOC103860847, LOC103860852,
LOC103860867, LOC103860907, LOC103860925, LOC103860926, LOC103860932, LOC103860950, LOC103861011, LOC103861038, LOC103861040, LOC103861071, LOC103861075, LOC103861077, LOC103861084, LOC103861110, LOC103861112, LOC103861113, LOC103861118, LOC103861119, LOC103861160, LOC103861163, LOC103861169, LOC103861182, LOC103861183, LOC103861194, LOC103861214,
LOC103861225, LOC103861234, LOC103861244, LOC103861245, LOC103861246, LOC103861247, LOC103861282, LOC103861290, LOC103861347, LOC103861350, LOC103861382, LOC103861410, LOC103861412, LOC103861417, LOC103861418, LOC103861426, LOC103861441, LOC103861452, LOC103861480, LOC103861484, LOC103861499, LOC103861508, LOC103861510, LOC103861512, LOC103861518,
LOC103861521, LOC103861535, LOC103861536, LOC103861568, LOC103861569, LOC103861572, LOC103861579, LOC103861583, LOC103861600, LOC103861618, LOC103861619, LOC103861630, LOC103861634, LOC103861668, LOC103861671, LOC103861683, LOC103861685, LOC103861688, LOC103861699, LOC103861704, LOC103861735, LOC103861747, LOC103861755, LOC103861763, LOC103861764,
LOC103861791, LOC103861812, LOC103861858, LOC103861859, LOC103861876, LOC103861891, LOC103861904, LOC103861911, LOC103861913, LOC103861928, LOC103861930, LOC103861934, LOC103861951, LOC103861952, LOC103861997, LOC103862001, LOC103862009, LOC103862010, LOC103862015, LOC103862018, LOC103862019, LOC103862024, LOC103862026, LOC103862030, LOC103862034,
LOC103862037, LOC103862095, LOC103862100, LOC103862101, LOC103862112, LOC103862122, LOC103862123, LOC103862126, LOC103862132, LOC103862136, LOC103862140, LOC103862145, LOC103862163, LOC103862206, LOC103862208, LOC103862233, LOC103862248, LOC103862267, LOC103862272, LOC103862295, LOC103862299, LOC103862302, LOC103862307, LOC103862316, LOC103862325,
LOC103862326, LOC103862338, LOC103862345, LOC103862351, LOC103862359, LOC103862366, LOC103862368, LOC103862372, LOC103862375, LOC103862392, LOC103862404, LOC103862411, LOC103862412, LOC103862420, LOC103862425, LOC103862431, LOC103862481, LOC103862497, LOC103862498, LOC103862504, LOC103862544, LOC103862549, LOC103862565, LOC103862568, LOC103862582,
LOC103862586, LOC103862589, LOC103862595, LOC103862613, LOC103862617, LOC103862631, LOC103862637, LOC103862642, LOC103862644, LOC103862645, LOC103862682, LOC103862709, LOC103862717, LOC103862719, LOC103862723, LOC103862727, LOC103862729, LOC103862730, LOC103862749, LOC103862766, LOC103862768, LOC103862769, LOC103862774, LOC103862775, LOC103862788,
LOC103862789, LOC103862790, LOC103862818, LOC103862828, LOC103862850, LOC103862851, LOC103862852, LOC103862879, LOC103862888, LOC103862890, LOC103862891, LOC103862892, LOC103862917, LOC103862927, LOC103862928, LOC103862937, LOC103862963, LOC103862969, LOC103862970, LOC103862997, LOC103863005, LOC103863020, LOC103863044, LOC103863052, LOC103863057,
LOC103863063, LOC103863082, LOC103863090, LOC103863092, LOC103863096, LOC103863100, LOC103863118, LOC103863124, LOC103863131, LOC103863145, LOC103863158, LOC103863196, LOC103863208, LOC103863245, LOC103863258, LOC103863267, LOC103863270, LOC103863277, LOC103863289, LOC103863291, LOC103863293, LOC103863298, LOC103863309, LOC103863311, LOC103863315,
LOC103863343, LOC103863348, LOC103863363, LOC103863369, LOC103863374, LOC103863379, LOC103863384, LOC103863390, LOC103863405, LOC103863408, LOC103863413, LOC103863423, LOC103863424, LOC103863425, LOC103863426, LOC103863427, LOC103863428, LOC103863434, LOC103863467, LOC103863485, LOC103863495, LOC103863496, LOC103863507, LOC103863527, LOC103863545,
LOC103863591, LOC103863592, LOC103863599, LOC103863603, LOC103863604, LOC103863605, LOC103863613, LOC103863636, LOC103863654, LOC103863668, LOC103863681, LOC103863685, LOC103863744, LOC103863746, LOC103863750, LOC103863757, LOC103863780, LOC103863781, LOC103863796, LOC103863807, LOC103863808, LOC103863841, LOC103863853, LOC103863858, LOC103863868,
LOC103863874, LOC103863876, LOC103863880, LOC103863920, LOC103863944, LOC103863965, LOC103863966, LOC103863967, LOC103863979, LOC103863996, LOC103863997, LOC103864013, LOC103864015, LOC103864024, LOC103864030, LOC103864032, LOC103864035, LOC103864046, LOC103864059, LOC103864084, LOC103864086, LOC103864088, LOC103864093, LOC103864108, LOC103864110,
LOC103864118, LOC103864129, LOC103864139, LOC103864153, LOC103864154, LOC103864160, LOC103864169, LOC103864199, LOC103864215, LOC103864219, LOC103864223, LOC103864247, LOC103864255, LOC103864256, LOC103864260, LOC103864263, LOC103864265, LOC103864270, LOC103864271, LOC103864288, LOC103864291, LOC103864292, LOC103864295, LOC103864305, LOC103864310,
LOC103864325, LOC103864337, LOC103864343, LOC103864351, LOC103864356, LOC103864369, LOC103864389, LOC103864394, LOC103864421, LOC103864425, LOC103864431, LOC103864440, LOC103864465, LOC103864484, LOC103864509, LOC103864525, LOC103864559, LOC103864580, LOC103864665, LOC103864672, LOC103864677, LOC103864679, LOC103864688, LOC103864697, LOC103864699,
LOC103864713, LOC103864719, LOC103864733, LOC103864740, LOC103864743, LOC103864750, LOC103864765, LOC103864770, LOC103864783, LOC103864788, LOC103864796, LOC103864799, LOC103864801, LOC103864808, LOC103864820, LOC103864836, LOC103864840, LOC103864842, LOC103864849, LOC103864851, LOC103864853, LOC103864854, LOC103864859, LOC103864873, LOC103864885,
LOC103864890, LOC103864899, LOC103864943, LOC103864952, LOC103864985, LOC103865027, LOC103865051, LOC103865081, LOC103865085, LOC103865090, LOC103865091, LOC103865124, LOC103865126, LOC103865128, LOC103865132, LOC103865136, LOC103865151, LOC103865156, LOC103865160, LOC103865165, LOC103865170, LOC103865181, LOC103865192, LOC103865197, LOC103865210,
LOC103865212, LOC103865215, LOC103865226, LOC103865246, LOC103865249, LOC103865265, LOC103865269, LOC103865273, LOC103865281, LOC103865282, LOC103865283, LOC103865294, LOC103865311, LOC103865315, LOC103865320, LOC103865327, LOC103865332, LOC103865336, LOC103865340, LOC103865377, LOC103865389, LOC103865395, LOC103865411, LOC103865413, LOC103865428,
LOC103865438, LOC103865454, LOC103865457, LOC103865477, LOC103865481, LOC103865482, LOC103865484, LOC103865487, LOC103865496, LOC103865500, LOC103865519, LOC103865527, LOC103865530, LOC103865531, LOC103865542, LOC103865544, LOC103865552, LOC103865558, LOC103865559, LOC103865566, LOC103865567, LOC103865580, LOC103865588, LOC103865589, LOC103865604,
LOC103865611, LOC103865626, LOC103865632, LOC103865643, LOC103865652, LOC103865677, LOC103865681, LOC103865682, LOC103865704, LOC103865705, LOC103865709, LOC103865722, LOC103865723, LOC103865728, LOC103865746, LOC103865747, LOC103865764, LOC103865774, LOC103865786, LOC103865796, LOC103865799, LOC103865803, LOC103865810, LOC103865826, LOC103865828,
LOC103865855, LOC103865863, LOC103865870, LOC103865896, LOC103865906, LOC103865907, LOC103865917, LOC103865927, LOC103865949, LOC103865964, LOC103865985, LOC103865989, LOC103865990, LOC103865991, LOC103866001, LOC103866018, LOC103866027, LOC103866030, LOC103866031, LOC103866049, LOC103866074, LOC103866084, LOC103866088, LOC103866098, LOC103866102,
LOC103866103, LOC103866106, LOC103866111, LOC103866115, LOC103866117, LOC103866118, LOC103866123, LOC103866152, LOC103866157, LOC103866175, LOC103866177, LOC103866200, LOC103866207, LOC103866208, LOC103866217, LOC103866237, LOC103866239, LOC103866241, LOC103866249, LOC103866252, LOC103866272, LOC103866274, LOC103866282, LOC103866301, LOC103866309,
LOC103866323, LOC103866326, LOC103866328, LOC103866331, LOC103866334, LOC103866353, LOC103866359, LOC103866360, LOC103866362, LOC103866365, LOC103866366, LOC103866383, LOC103866388, LOC103866394, LOC103866402, LOC103866406, LOC103866410, LOC103866416, LOC103866420, LOC103866431, LOC103866446, LOC103866451, LOC103866460, LOC103866480, LOC103866490,
LOC103866495, LOC103866496, LOC103866501, LOC103866504, LOC103866515, LOC103866519, LOC103866522, LOC103866532, LOC103866538, LOC103866539, LOC103866547, LOC103866559, LOC103866570, LOC103866575, LOC103866593, LOC103866607, LOC103866609, LOC103866617, LOC103866623, LOC103866642, LOC103866643, LOC103866672, LOC103866682, LOC103866691, LOC103866694,
LOC103866700, LOC103866713, LOC103866714, LOC103866717, LOC103866759, LOC103866760, LOC103866769, LOC103866771, LOC103866772, LOC103866774, LOC103866777, LOC103866783, LOC103866785, LOC103866792, LOC103866795, LOC103866819, LOC103866828, LOC103866840, LOC103866853, LOC103866854, LOC103866857, LOC103866875, LOC103866896, LOC103866897, LOC103866898,
LOC103866907, LOC103866910, LOC103866930, LOC103866931, LOC103866935, LOC103866940, LOC103866941, LOC103866942, LOC103866943, LOC103866948, LOC103866950, LOC103866953, LOC103866956, LOC103866961, LOC103866964, LOC103866967, LOC103866968, LOC103866981, LOC103866988, LOC103866990, LOC103867008, LOC103867021, LOC103867038, LOC103867039, LOC103867055,
LOC103867056, LOC103867058, LOC103867082, LOC103867083, LOC103867085, LOC103867091, LOC103867094, LOC103867103, LOC103867114, LOC103867130, LOC103867135, LOC103867155, LOC103867156, LOC103867174, LOC103867175, LOC103867182, LOC103867183, LOC103867184, LOC103867185, LOC103867200, LOC103867212, LOC103867243, LOC103867269, LOC103867272, LOC103867308,
LOC103867310, LOC103867324, LOC103867329, LOC103867344, LOC103867354, LOC103867358, LOC103867359, LOC103867391, LOC103867393, LOC103867396, LOC103867402, LOC103867422, LOC103867427, LOC103867435, LOC103867464, LOC103867469, LOC103867470, LOC103867471, LOC103867502, LOC103867518, LOC103867519, LOC103867521, LOC103867525, LOC103867541, LOC103867559,
LOC103867561, LOC103867563, LOC103867565, LOC103867581, LOC103867589, LOC103867596, LOC103867618, LOC103867627, LOC103867629, LOC103867637, LOC103867662, LOC103867664, LOC103867665, LOC103867682, LOC103867700, LOC103867708, LOC103867710, LOC103867715, LOC103867720, LOC103867755, LOC103867765, LOC103867776, LOC103867792, LOC103867809, LOC103867812,
LOC103867816, LOC103867818, LOC103867825, LOC103867839, LOC103867850, LOC103867872, LOC103867877, LOC103867900, LOC103867904, LOC103867919, LOC103867948, LOC103867968, LOC103868013, LOC103868046, LOC103868049, LOC103868054, LOC103868057, LOC103868064, LOC103868071, LOC103868098, LOC103868110, LOC103868135, LOC103868138, LOC103868145, LOC103868152,
LOC103868164, LOC103868178, LOC103868192, LOC103868194, LOC103868195, LOC103868198, LOC103868220, LOC103868233, LOC103868237, LOC103868259, LOC103868279, LOC103868285, LOC103868307, LOC103868319, LOC103868332, LOC103868344, LOC103868353, LOC103868359, LOC103868364, LOC103868369, LOC103868377, LOC103868378, LOC103868380, LOC103868382, LOC103868390,
LOC103868394, LOC103868402, LOC103868403, LOC103868407, LOC103868409, LOC103868431, LOC103868442, LOC103868443, LOC103868473, LOC103868491, LOC103868500, LOC103868521, LOC103868545, LOC103868550, LOC103868558, LOC103868581, LOC103868608, LOC103868612, LOC103868617, LOC103868618, LOC103868622, LOC103868629, LOC103868639, LOC103868649, LOC103868663,
LOC103868671, LOC103868680, LOC103868683, LOC103868691, LOC103868710, LOC103868719, LOC103868731, LOC103868740, LOC103868753, LOC103868756, LOC103868759, LOC103868760, LOC103868775, LOC103868789, LOC103868792, LOC103868793, LOC103868816, LOC103868830, LOC103868847, LOC103868849, LOC103868852, LOC103868865, LOC103868869, LOC103868872, LOC103868877,
LOC103868908, LOC103868911, LOC103868920, LOC103868924, LOC103868925, LOC103868926, LOC103868928, LOC103868936, LOC103868939, LOC103868944, LOC103868950, LOC103868951, LOC103868954, LOC103868966, LOC103868969, LOC103868987, LOC103869011, LOC103869016, LOC103869018, LOC103869034, LOC103869042, LOC103869045, LOC103869046, LOC103869069, LOC103869084,
LOC103869093, LOC103869103, LOC103869113, LOC103869116, LOC103869122, LOC103869123, LOC103869148, LOC103869200, LOC103869212, LOC103869215, LOC103869238, LOC103869240, LOC103869257, LOC103869265, LOC103869293, LOC103869330, LOC103869362, LOC103869367, LOC103869374, LOC103869377, LOC103869396, LOC103869407, LOC103869409, LOC103869412, LOC103869420,
LOC103869422, LOC103869423, LOC103869427, LOC103869446, LOC103869449, LOC103869454, LOC103869460, LOC103869461, LOC103869472, LOC103869478, LOC103869479, LOC103869485, LOC103869490, LOC103869498, LOC103869514, LOC103869515, LOC103869531, LOC103869532, LOC103869547, LOC103869555, LOC103869559, LOC103869566, LOC103869567, LOC103869574, LOC103869575,
LOC103869578, LOC103869598, LOC103869601, LOC103869612, LOC103869626, LOC103869657, LOC103869658, LOC103869664, LOC103869685, LOC103869694, LOC103869698, LOC103869699, LOC103869701, LOC103869709, LOC103869718, LOC103869719, LOC103869733, LOC103869735, LOC103869737, LOC103869740, LOC103869743, LOC103869773, LOC103869780, LOC103869781, LOC103869783,
LOC103869793, LOC103869796, LOC103869815, LOC103869820, LOC103869821, LOC103869852, LOC103869868, LOC103869869, LOC103869874, LOC103869882, LOC103869884, LOC103869897, LOC103869907, LOC103869918, LOC103869929, LOC103869935, LOC103869940, LOC103869955, LOC103869991, LOC103869999, LOC103870001, LOC103870037, LOC103870046, LOC103870063, LOC103870067,
LOC103870072, LOC103870083, LOC103870088, LOC103870102, LOC103870104, LOC103870130, LOC103870140, LOC103870152, LOC103870154, LOC103870195, LOC103870196, LOC103870207, LOC103870208, LOC103870223, LOC103870240, LOC103870244, LOC103870252, LOC103870253, LOC103870262, LOC103870264, LOC103870274, LOC103870284, LOC103870293, LOC103870294, LOC103870297,
LOC103870298, LOC103870301, LOC103870302, LOC103870304, LOC103870305, LOC103870307, LOC103870332, LOC103870345, LOC103870348, LOC103870365, LOC103870366, LOC103870375, LOC103870376, LOC103870388, LOC103870389, LOC103870404, LOC103870409, LOC103870424, LOC103870425, LOC103870427, LOC103870436, LOC103870442, LOC103870443, LOC103870447, LOC103870448,
LOC103870456, LOC103870457, LOC103870468, LOC103870481, LOC103870485, LOC103870491, LOC103870492, LOC103870493, LOC103870511, LOC103870525, LOC103870527, LOC103870528, LOC103870529, LOC103870533, LOC103870540, LOC103870544, LOC103870581, LOC103870586, LOC103870607, LOC103870613, LOC103870619, LOC103870627, LOC103870637, LOC103870638, LOC103870658,
LOC103870661, LOC103870662, LOC103870666, LOC103870675, LOC103870682, LOC103870706, LOC103870713, LOC103870725, LOC103870739, LOC103870742, LOC103870751, LOC103870754, LOC103870759, LOC103870778, LOC103870780, LOC103870806, LOC103870808, LOC103870835, LOC103870837, LOC103870842, LOC103870843, LOC103870852, LOC103870860, LOC103870871, LOC103870877,
LOC103870888, LOC103870893, LOC103870894, LOC103870895, LOC103870915, LOC103870927, LOC103870929, LOC103870940, LOC103870942, LOC103870951, LOC103870955, LOC103870956, LOC103870970, LOC103870973, LOC103870976, LOC103870986, LOC103870988, LOC103870995, LOC103871000, LOC103871001, LOC103871011, LOC103871013, LOC103871018, LOC103871020, LOC103871024,
LOC103871034, LOC103871039, LOC103871053, LOC103871063, LOC103871069, LOC103871073, LOC103871078, LOC103871082, LOC103871090, LOC103871093, LOC103871109, LOC103871110, LOC103871111, LOC103871122, LOC103871135, LOC103871138, LOC103871139, LOC103871146, LOC103871151, LOC103871190, LOC103871200, LOC103871217, LOC103871228, LOC103871237, LOC103871246,
LOC103871261, LOC103871272, LOC103871282, LOC103871284, LOC103871291, LOC103871314, LOC103871347, LOC103871351, LOC103871359, LOC103871371, LOC103871373, LOC103871384, LOC103871385, LOC103871389, LOC103871408, LOC103871418, LOC103871434, LOC103871453, LOC103871454, LOC103871455, LOC103871480, LOC103871481, LOC103871495, LOC103871526, LOC103871531,
LOC103871539, LOC103871542, LOC103871552, LOC103871554, LOC103871564, LOC103871577, LOC103871585, LOC103871590, LOC103871591, LOC103871616, LOC103871618, LOC103871620, LOC103871621, LOC103871628, LOC103871642, LOC103871655, LOC103871661, LOC103871664, LOC103871665, LOC103871669, LOC103871682, LOC103871700, LOC103871721, LOC103871734, LOC103871738,
LOC103871750, LOC103871754, LOC103871755, LOC103871761, LOC103871797, LOC103871799, LOC103871813, LOC103871823, LOC103871833, LOC103871838, LOC103871852, LOC103871856, LOC103871858, LOC103871868, LOC103871882, LOC103871885, LOC103871886, LOC103871897, LOC103871898, LOC103871921, LOC103871932, LOC103871944, LOC103871955, LOC103871963, LOC103871964,
LOC103871965, LOC103871983, LOC103871991, LOC103871994, LOC103872022, LOC103872024, LOC103872031, LOC103872034, LOC103872038, LOC103872046, LOC103872047, LOC103872050, LOC103872053, LOC103872079, LOC103872080, LOC103872084, LOC103872090, LOC103872123, LOC103872124, LOC103872129, LOC103872137, LOC103872142, LOC103872144, LOC103872164, LOC103872171,
LOC103872178, LOC103872195, LOC103872207, LOC103872208, LOC103872221, LOC103872226, LOC103872233, LOC103872275, LOC103872287, LOC103872305, LOC103872306, LOC103872314, LOC103872315, LOC103872332, LOC103872336, LOC103872338, LOC103872347, LOC103872378, LOC103872390, LOC103872391, LOC103872393, LOC103872403, LOC103872404, LOC103872422, LOC103872430,
LOC103872434, LOC103872442, LOC103872462, LOC103872466, LOC103872468, LOC103872473, LOC103872477, LOC103872478, LOC103872500, LOC103872509, LOC103872511, LOC103872518, LOC103872548, LOC103872567, LOC103872569, LOC103872571, LOC103872577, LOC103872578, LOC103872580, LOC103872590, LOC103872591, LOC103872606, LOC103872609, LOC103872613, LOC103872617,
LOC103872635, LOC103872636, LOC103872643, LOC103872645, LOC103872656, LOC103872665, LOC103872671, LOC103872679, LOC103872690, LOC103872705, LOC103872709, LOC103872715, LOC103872738, LOC103872740, LOC103872745, LOC103872748, LOC103872752, LOC103872759, LOC103872763, LOC103872775, LOC103872785, LOC103872788, LOC103872797, LOC103872798, LOC103872804,
LOC103872806, LOC103872808, LOC103872827, LOC103872835, LOC103872846, LOC103872855, LOC103872886, LOC103872887, LOC103872895, LOC103872904, LOC103872909, LOC103872921, LOC103872927, LOC103872938, LOC103872950, LOC103872958, LOC103872970, LOC103872974, LOC103872985, LOC103873002, LOC103873014, LOC103873036, LOC103873038, LOC103873043, LOC103873046,
LOC103873049, LOC103873058, LOC103873071, LOC103873088, LOC103873089, LOC103873111, LOC103873112, LOC103873124, LOC103873136, LOC103873137, LOC103873141, LOC103873153, LOC103873158, LOC103873170, LOC103873171, LOC103873183, LOC103873188, LOC103873196, LOC103873201, LOC103873205, LOC103873209, LOC103873215, LOC103873221, LOC103873224, LOC103873225,
LOC103873226, LOC103873237, LOC103873248, LOC103873270, LOC103873276, LOC103873281, LOC103873294, LOC103873295, LOC103873303, LOC103873310, LOC103873322, LOC103873331, LOC103873337, LOC103873350, LOC103873356, LOC103873357, LOC103873364, LOC103873368, LOC103873393, LOC103873407, LOC103873416, LOC103873417, LOC103873418, LOC103873421, LOC103873452,
LOC103873463, LOC103873471, LOC103873476, LOC103873483, LOC103873486, LOC103873487, LOC103873509, LOC103873533, LOC103873540, LOC103873549, LOC103873555, LOC103873560, LOC103873563, LOC103873566, LOC103873580, LOC103873594, LOC103873595, LOC103873616, LOC103873628, LOC103873639, LOC103873641, LOC103873642, LOC103873683, LOC103873700, LOC103873708,
LOC103873710, LOC103873712, LOC103873714, LOC103873726, LOC103873727, LOC103873735, LOC103873747, LOC103873751, LOC103873754, LOC103873755, LOC103873761, LOC103873795, LOC103873797, LOC103873803, LOC103873814, LOC103873833, LOC103873835, LOC103873839, LOC103873845, LOC103873859, LOC103873861, LOC103873863, LOC103873865, LOC103873870, LOC103873873,
LOC103873879, LOC103873881, LOC103873898, LOC103873906, LOC103873937, LOC103873938, LOC103873956, LOC103873957, LOC103873959, LOC103873972, LOC103873976, LOC103873979, LOC103873992, LOC103874021, LOC103874027, LOC103874036, LOC103874041, LOC103874042, LOC103874045, LOC103874048, LOC103874055, LOC103874059, LOC103874114, LOC103874132, LOC103874134,
LOC103874137, LOC103874138, LOC103874144, LOC103874146, LOC103874147, LOC103874158, LOC103874161, LOC103874163, LOC103874166, LOC103874174, LOC103874198, LOC103874210, LOC103874219, LOC103874225, LOC103874226, LOC103874231, LOC103874251, LOC103874255, LOC103874282, LOC103874304, LOC103874313, LOC103874316, LOC103874318, LOC103874319, LOC103874327,
LOC103874338, LOC103874339, LOC103874351, LOC103874363, LOC103874375, LOC103874382, LOC103874392, LOC103874402, LOC103874406, LOC103874423, LOC103874426, LOC103874437, LOC103874445, LOC103874449, LOC103874455, LOC103874487, LOC103874490, LOC103874510, LOC103874515, LOC103874516, LOC103874523, LOC103874525, LOC103874533, LOC103874539, LOC103874540,
LOC103874560, LOC103874564, LOC103874568, LOC103874576, LOC103874578, LOC103874586, LOC103874602, LOC103874620, LOC103874624, LOC103874628, LOC103874630, LOC103874631, LOC103874634, LOC103874641, LOC103874646, LOC103874660, LOC103874680, LOC103874697, LOC103874699, LOC103874739, LOC103874743, LOC103874756, LOC103874757, LOC103874766, LOC103874799,
LOC103874806, LOC103874819, LOC103874830, LOC103874831, LOC103874832, LOC103874838, LOC103874871, LOC103874872, LOC103874878, LOC103874889, LOC103874901, LOC103874902, LOC103874907, LOC103874909, LOC103874928, LOC103874938, LOC103874969, LOC103874979, LOC103874985, LOC103874988, LOC103874990, LOC103874992, LOC103875031, LOC103875055, LOC103875075,
LOC103875084, LOC103875109, LOC103875117, LOC103875140, LOC103875161, LOC103875164, LOC103875220, LOC103875223, LOC103875226, LOC103875247, LOC103875259, LOC103875264, LOC103875265, LOC103875287, LOC103875289, LOC103875290, LOC103875342, LOC103875343, LOC103875346, LOC103875353, LOC103875380, LOC103875391, LOC103875413, LOC103875416, LOC103875430,
LOC103875447, LOC103875451, LOC103875460, TRNAA-AGC, TRNAA-CGC, TRNAA-UGC, TRNAC-GCA, TRNAD-GUC, TRNAE-CUC, TRNAE-UUC, TRNAF-GAA, TRNAG-CCC, TRNAG-GCC, TRNAG-UCC, TRNAH-GUG, TRNAI-AAU, TRNAI-UAU, TRNAK-UUU, TRNAL-AAG, TRNAL-CAG, TRNAM-CAU, TRNAN-GUU, TRNAP-AGG, TRNAP-UGG, TRNAQ-CUG,
TRNAQ-UUG, TRNAR-ACG, TRNAR-CCU, TRNAR-UCG, TRNAR-UCU, TRNAS-AGA, TRNAS-CGA, TRNAS-GCU, TRNAS-UGA, TRNASTOP-CUA, TRNAT-AGU, TRNAT-UGU, TRNAV-AAC, TRNAV-UAC, TRNAW-CCA, TRNAY-GUA
